Phytohormone action > brassinosteroid > perception and signal transduction > receptor complex > receptor protein kinase (BRI/BRL)
Populus trichocarpa, MapMan bin assignment (PLAZA 5.0)

Identifier: 11.3.2.1.1
Parent bin: Phytohormone action > brassinosteroid > perception and signal transduction > receptor complex

Genes assigned to this bin (6):
LOC7462644 LOC7456279 LOC7471720 LOC18103575 LOC7471449 LOC7477141
